DTMP biosynthesis via salvage pathway in Shewanella atlantica

Class: Pyrimidine metabolism. Proteins placed by automatic annotation (unreviewed entries).

Sub-pathway: dTMP from thymine
Step 1 of 2: thymidine phosphorylase (EC 2.4.2.4); pyrimidine-nucleoside phosphorylase (EC 2.4.2.2). Genes: deoA (EKG39_10810, A0A3S0KKY7)
  thymidine + phosphate = 2-deoxy-alpha-D-ribose 1-phosphate + thymine [RHEA:16037]
